Tetrahydrofolate interconversion in Heterostelium album PN500

Class: One-carbon metabolism. Proteins placed by automatic annotation (unreviewed entries).

Member: glycine hydroxymethyltransferase (EC 2.1.2.1). Genes: shmt1 (PPL_02689, D3B2S5), shmt2 (PPL_11887, D3BUR5)
  (6R)-5,10-methylene-5,6,7,8-tetrahydrofolate + glycine + H2O = (6S)-5,6,7,8-tetrahydrofolate + L-serine [RHEA:15481]
Other members. Genes: fthS (PPL_08740, D3BJL2), PPL_11252 (D3BTZ2)
